Lysine biosynthesis VI

Organism: Oryza longistaminata
Source: Plant Reactome R-OLO-1119419; GO: obsolete L-lysine biosynthetic process via diaminopimelate (GO:0009089)

Inferred computationally, by protein orthology, from the curated rice pathway; names of forms and residue numbers follow that pathway's proteins.

Parent pathway: Amino acid biosynthesis

Steps (the source gives no order; links and order are inferred where one step's product is used by another):

Reaction 1: dihydrodipicolinate synthase plastidic
Reaction: L-Aspartate 4-semialdehyde + PYR => 2,3-Dihydrodipicolinate + 2 H2O
Location: plastid stroma
Catalysed by: dihydrodipicolinate synthase, amine-lyase activity (EC 4.3.3)
Where:
  L-Aspartate 4-semialdehyde = L-aspartic 4-semialdehyde
  PYR = pyruvate
  2,3-Dihydrodipicolinate = (S)-2,3-dihydrodipicolinic acid
  dihydrodipicolinate synthase = any of KN541082.1_FG001, KN544489.1_FG001
Followed by: step 2

Reaction 2: dihydrodipicolinate reductase plastidic
Reaction: 2,3-Dihydrodipicolinate + H+ + NAD(P)H => L-2,3,4,5-Tetrahydrodipicolinate + NAD(P)+
Location: plastid stroma
Catalysed by: dihydrodipicolinate reductase, 4-hydroxy-tetrahydrodipicolinate reductase activity (EC 1.17.1.8)
Where:
  NAD(P)H = any of NADH, NADPH
  L-2,3,4,5-Tetrahydrodipicolinate = (S)-2,3,4,5-tetrahydrodipicolinate(2-)
  NAD(P)+ = any of NAD+, NADP+
  dihydrodipicolinate reductase = any of KN539954.1_FG004, KN538885.1_FG053, KN538885.1_FG015, KN538691.1_FG059
Follows, from another pathway: dihydrodipicolinate synthase (in Lysine biosynthesis I)
Followed by: step 3

Reaction 3: diaminopimelate aminotransferase plastidic
Reaction: L-2,3,4,5-Tetrahydrodipicolinate + L-Glu + H2O => LL-2,6-Diaminopimelate + 2OG
Location: plastid stroma
Catalysed by: diaminopimelate aminotransferase, transaminase activity (EC 2.6.1)
Where:
  L-Glu = L-glutamate(1-)
  LL-2,6-Diaminopimelate = LL-2,6-diaminopimelic acid
  2OG = 2-oxoglutarate(2-)
  diaminopimelate aminotransferase = any of KN541076.1_FG004, KN539935.1_FG002
Follows, from another pathway: dihydrodipicolinate reductase (in Lysine biosynthesis I)

Reaction 4: aspartate kinase plastidic
Reaction: L-Asp + ATP => 4-Phospho-L-aspartate + ADP
Location: plastid stroma
Catalysed by: aspartate kinase, aspartate kinase activity (EC 2.7.2.4)
Where:
  L-Asp = L-aspartate(1-)
  4-Phospho-L-aspartate = 4-phospho-L-aspartic acid
  aspartate kinase = any of KN539470.1_FG010, KN540300.1_FG001, KN538848.1_FG013, KN538947.1_FG006, KN538965.1_FG008

Reaction 5: diaminopimelate decarboxylase plastidic
Reaction: H+ + meso-diaminopimelate => CO2 + L-Lys
Location: plastid stroma
Catalysed by: KN539840.1_FG003, diaminopimelate decarboxylase activity (EC 4.1.1.20)
Where:
  meso-diaminopimelate = meso-2,6-diaminopimelic acid
  L-Lys = L-lysinium(1+)

Participating genes (14): KN538691.1_FG059, KN538848.1_FG013, KN538885.1_FG015, KN538885.1_FG053, KN538947.1_FG006, KN538965.1_FG008, KN539470.1_FG010, KN539840.1_FG003, KN539935.1_FG002, KN539954.1_FG004, KN540300.1_FG001, KN541076.1_FG004, KN541082.1_FG001, KN544489.1_FG001